Pathway: Streptomycin biosynthesis - Luteolibacter sp. LG18
KEGG pathway lui00521
Organism: Luteolibacter sp. LG18 (Prokaryotes > Bacteria > Verrucomicrobiota > Luteolibacter)
The steps and any description are KEGG's general ones. This genome's genes are matched to them by orthology.
Class: Metabolism > Biosynthesis of other secondary metabolites

Streptomycin is an aminocyclitol-aminoglycoside antibiotic produced by Streptomyces griseus. Streptomycin consists of aminocyclitol (streptidine), 6-deoxyhexose (streptose), and N-methyl-L-glucosamine moieties, which are formed by independent biosynthetic pathways. All of the moieties are derived from D-glucose. The streptidine moiety is synthesized via myo-inositol, which is then oxidized at C-1 and transaminated to give scyllo-inosamine. After phosphorylation, the compound is transamidinated by arginine. The same procedure is repeated at the C-3 position. The streptose moiety is made from D-glucose via a dTDP-glucose pathway. The exact biosynthetic route for the N-methyl-L-glucosamine moiety is unknown, though the biosynthetic gene cluster have been proposed.

## Reactions
dTDP-glucose => dTDP-4-oxo-6-deoxy-D-glucose. dTDP-glucose <=> dTDP-4-oxo-6-deoxy-D-glucose + H2O (R06513, EC 4.2.1.46). Catalysed by dTDP-glucose 4,6-dehydratase: rfbB (llg_06740), llg_16050.
dTDP-4-dehydro-beta-L-rhamnose => dTDP-L-rhamnose. dTDP-L-rhamnose + NADP+ <=> dTDP-4-dehydro-beta-L-rhamnose + NADPH + H+ (R02777, EC 1.1.1.133). Catalysed by dTDP-4-dehydrorhamnose reductase: llg_06730.
D-Glucose 1-phosphate <=> D-Glucose 6-phosphate (R08639, EC 5.4.2.2). Catalysed by phosphoglucomutase: pgcA (llg_33590).
1D-myo-Inositol 3-phosphate => myo-Inositol. 1D-myo-Inositol 3-phosphate + H2O <=> myo-Inositol + Orthophosphate (R01187, EC 3.1.3.25). Catalysed by myo-inositol-1(or 4)-monophosphatase: hisN (llg_18570).
D-Glucose => D-Glucose 6-phosphate. ATP + D-Glucose <=> ADP + D-Glucose 6-phosphate (R00299, EC 2.7.1.2). Catalysed by glucokinase: llg_10180.
